One subsystem of EMBL GEMs Sulfurimonas hongkongensis AST 10, a genome-scale metabolic model of Sulfurimonas hongkongensis AST 10: 6 reactions and 4 genes.
The model file names no subsystems; reactions are grouped by the subsystem or pathway that their identifiers have in BiGG, VMH, KEGG or MetaCyc, so a group may be only a fragment of its pathway.

1. Lysine oxygenase, EC 1.13.12.2
   L-Lysine + O2 => CO2 + H+ + H2O + 5-Aminopentanamide  (cytosol)

2. APENTAMAH, EC 3.5.1.30
   H2O + 5-Aminopentanamide => 5-Aminopentanoate + Ammonia  (cytosol)
   Genes: WP_021287313.1

3. 5-aminopentanoate:2-oxoglutarate aminotransferase, EC 2.6.1.48
   2-Oxoglutarate + 5-Aminopentanoate <=> L-Glutamate + 5-Oxopentanoate  (cytosol)

4. Glutarate-semialdehyde:NAD+ oxidoreductase, EC 1.2.1.20
   H2O + NAD+ + 5-Oxopentanoate => 2 H+ + NADH + Glutarate  (cytosol)
   Genes: WP_021287507.1 or WP_021288045.1

5. Glutaryl-CoA synthetase, EC 6.2.1.6
   ATP + CoA + Glutarate => ADP + Phosphate + Glutaryl-CoA  (cytosol)
   Genes: WP_021286368.1

6. Glutaryl-CoA dehydrogenase (citosol), EC 1.3.99.7
   FAD + H+ + Glutaryl-CoA => Crotonoyl-CoA + CO2 + FADH2  (cytosol)

Subsystem: Lysine metabolism